Organism: Pisum sativum
Source: MapMan bin assignment (PLAZA 5.0)

Genes assigned to this bin (1):
- Psat5g018880

MapMan bin: Cytoskeleton organisation > plastid movement > actin filament reorganisation factor (JAC1)
Identifier: 20.5.6
Parent bin: Cytoskeleton organisation > plastid movement
